Glycogen biosynthesis in Burkholderia dolosa

Class: Glycan biosynthesis. Proteins placed by automatic annotation (unreviewed entries).

Other members. Genes: glgB (I6K02_26285, A0A892IHC7)
